A KEGG organism pathway
Organism: Sciurus vulgaris (Eurasian red squirrel)
Projected from a reference pathway through KEGG orthologs, so not all of it need apply to this organism.
Only part of this genome's gene assignments is listed here.

Reactions:
  3-Methoxy-4-hydroxy-5-polyprenylbenzoate => 2-Polyprenyl-6-methoxyphenol. 3-Methoxy-4-hydroxy-5-polyprenylbenzoate <=> 2-Polyprenyl-6-methoxyphenol + CO2 (R08772, EC 4.1.1.130). Catalysed by 4-hydroxy-3-methoxy-5-polyprenylbenzoate decarboxylase: COQ4 (306645516).
  2-Polyprenyl-3-methyl-6-methoxy-1,4-benzoquinone => 2-Polyprenyl-3-methyl-5-hydroxy-6-methoxy-1,4-benzoquinone. 2-Polyprenyl-3-methyl-6-methoxy-1,4-benzoquinone + NADH + Oxygen <=> 2-Polyprenyl-3-methyl-5-hydroxy-6-methoxy-1,4-benzoquinone + NAD+ + H2O (R13408, EC 1.14.13.253). Catalysed by 3-demethoxyubiquinone 3-hydroxylase (NADH): COQ7 (306650137).
  Vitamin K1 epoxide => Phylloquinone. Phylloquinone + Oxidized dithiothreitol + H2O <=> Vitamin K1 epoxide + Dithiothreitol (R03511, EC 1.17.4.4). Catalysed by vitamin-K-epoxide reductase (warfarin-sensitive): VKORC1 (306649293), VKORC1L1 (306649344).
  2,3-Epoxymenaquinone => Menaquinone. 2,3-Epoxymenaquinone + Dithiothreitol <=> Menaquinone + Oxidized dithiothreitol + H2O (R09992, EC 1.17.4.4). Catalysed by vitamin-K-epoxide reductase (warfarin-sensitive): VKORC1, VKORC1L1.
  L-Tyrosine => 3-(4-Hydroxyphenyl)pyruvate. L-Tyrosine + 2-Oxoglutarate <=> 3-(4-Hydroxyphenyl)pyruvate + L-Glutamate (R00734, EC 2.6.1.5). Catalysed by tyrosine aminotransferase: TAT (306648855).

Name of this pathway: Ubiquinone and other terpenoid-quinone biosynthesis - Sciurus vulgaris (Eurasian red squirrel)
KEGG pathway svul00130
Class: Metabolism > Metabolism of cofactors and vitamins

Ubiquinone (UQ), also called coenzyme Q, and plastoquinone (PQ) are electron carriers in oxidative phosphorylation and photosynthesis, respectively. The quinoid nucleus of ubiquinone is derived from the shikimate pathway; 4-hydroxybenzoate is directly formed from chorismate in bacteria, while it can be formed from either chorismate or tyrosine in yeast. The following biosynthesis of terpenoid moiety involves reactions of prenylation, decarboxylation, and three hydroxylations alternating with three methylations. The order of these reactions are somewhat different between bacteria and yeast. Phylloquinone (vitamin K1), menaquinone (vitamin K2), and tocopherol (vitamin E) are fat-soluble vitamins. Phylloquinone is a compound present in all photosynthetic plants serving as a cofactor for photosystem I-mediated electron transport. Menaquinone is an obligatory component of the electron-transfer pathway in bacteria.

Modules complete in this genome:
  Ubiquinone biosynthesis, eukaryotes, 4-hydroxybenzoate + polyprenyl-PP => ubiquinone (M00128)
